AMP biosynthesis via de novo pathway in Botrimarina colliarenosi

Class: Purine metabolism. Proteins placed by automatic annotation (unreviewed entries).

Sub-pathway: AMP from IMP
Step 1 of 2: adenylosuccinate synthase (EC 6.3.4.4). Genes: purA (Pla108_23730, A0A5C6A9E3)
  IMP + L-aspartate + GTP = N(6)-(1,2-dicarboxyethyl)-AMP + GDP + phosphate + 2 H(+) [RHEA:15753]
Step 2 of 2: adenylosuccinate lyase (EC 4.3.2.2). Genes: purB (Pla108_00670, A0A5C6AGN4)
  (2S)-2-[5-amino-1-(5-phospho-beta-D-ribosyl)imidazole-4-carboxamido]succinate = 5-amino-1-(5-phospho-beta-D-ribosyl)imidazole-4-carboxamide + fumarate [RHEA:23920]
  N(6)-(1,2-dicarboxyethyl)-AMP = fumarate + AMP [RHEA:16853]
